# Porphyrin metabolism - Anaeromyxobacter oryzae
KEGG pathway aory00860
Organism: Anaeromyxobacter oryzae (Prokaryotes > Bacteria > Myxococcota > Anaeromyxobacter)
The steps and any description are KEGG's general ones. This genome's genes are matched to them by orthology.
Class: Metabolism > Metabolism of cofactors and vitamins

Porphyrins are a group of chemical compounds with the backbone ring structure consisting of four linked pyrrole units. Metal complexes of porphyrins, as well as those of corrinoids with the one-carbon shorter ring structure, play important biological roles. They include iron-containing heme, magnesium-containing chlorophyll, nickel-containing coenzyme F430 and cobalt-containing cobamide (such as vitamin B12 coenzyme) as shown in this map.

Heme biosynthesis, plants and bacteria, glutamate => heme (module M00121, partly present)
(1) L-Glutamate => L-Glutamyl-tRNA(Glu). tRNA(Glu) + L-Glutamate + ATP <=> L-Glutamyl-tRNA(Glu) + Diphosphate + AMP (R05578, EC 6.1.1.17). Catalysed by glutamyl-tRNA synthetase: gltX (AMOR_08760), gluQ (AMOR_28800).
(2) L-Glutamyl-tRNA(Glu) => (S)-4-Amino-5-oxopentanoate. L-Glutamyl-tRNA(Glu) + NADPH + H+ <=> (S)-4-Amino-5-oxopentanoate + tRNA(Glu) + NADP+ (R04109, EC 1.2.1.70). Catalysed by glutamyl-tRNA reductase: hemA_1 (AMOR_07480).
(3) (S)-4-Amino-5-oxopentanoate => 5-Aminolevulinate. 5-Aminolevulinate <=> (S)-4-Amino-5-oxopentanoate (R02272, EC 5.4.3.8). Catalysed by glutamate-1-semialdehyde 2,1-aminomutase: hemL2 (AMOR_24930).
(4) 5-Aminolevulinate => Porphobilinogen. 2 5-Aminolevulinate <=> Porphobilinogen + 2 H2O (R00036, EC 4.2.1.24). Catalysed by porphobilinogen synthase: hemB (AMOR_06980).
(5) Porphobilinogen => Hydroxymethylbilane. 4 Porphobilinogen + H2O <=> Hydroxymethylbilane + 4 Ammonia (R00084, EC 2.5.1.61). Catalysed by hydroxymethylbilane synthase: hemC (AMOR_07470).
(6) Hydroxymethylbilane => Uroporphyrinogen III. Reaction R03165. No gene is listed for this step.
(7) Uroporphyrinogen III => Coproporphyrinogen III. Uroporphyrinogen III <=> Coproporphyrinogen III + 4 CO2 (R03197, EC 4.1.1.37). Catalysed by uroporphyrinogen decarboxylase: hemE (AMOR_10390).
(8) Coproporphyrinogen III => Protoporphyrinogen IX. Coproporphyrinogen III + Oxygen <=> Protoporphyrinogen IX + 2 CO2 + 2 H2O (R03220, EC 1.3.3.3). Catalysed by coproporphyrinogen III oxidase: hemF (AMOR_58760). Alternatively: Coproporphyrinogen III + 2 S-Adenosyl-L-methionine <=> Protoporphyrinogen IX + 2 CO2 + 2 L-Methionine + 2 5'-Deoxyadenosine (R06895, EC 1.3.98.3). Catalysed by oxygen-independent coproporphyrinogen III oxidase: hemN (AMOR_10380).
(9) Protoporphyrinogen IX => Protoporphyrin. Protoporphyrinogen IX + 3 Oxygen <=> Protoporphyrin + 3 Hydrogen peroxide (R03222, EC 1.3.3.4). Catalysed by protoporphyrinogen/coproporphyrinogen III oxidase: AMOR_32300.
(10) Protoporphyrin => Heme. Protoporphyrin + Fe2+ <=> Heme + 2 H+ (R00310, EC 4.98.1.1). Catalysed by protoporphyrin/coproporphyrin ferrochelatase: hemH (AMOR_10370).

Siroheme biosynthesis, glutamyl-tRNA => siroheme (module M00846, partly present)
(1) L-Glutamyl-tRNA(Glu) => (S)-4-Amino-5-oxopentanoate. Reaction R04109 (hemA_1), as in step 2 of module M00121.
(2) (S)-4-Amino-5-oxopentanoate => 5-Aminolevulinate. Reaction R02272 (hemL2), as in step 3 of module M00121.
(3) 5-Aminolevulinate => Porphobilinogen. Reaction R00036 (hemB), as in step 4 of module M00121.
(4) Porphobilinogen => Hydroxymethylbilane. Reaction R00084 (hemC), as in step 5 of module M00121.
(5) Hydroxymethylbilane => Uroporphyrinogen III. Reaction R03165. No gene is listed for this step.
(6) Uroporphyrinogen III => Precorrin 2. 2 S-Adenosyl-L-methionine + Uroporphyrinogen III <=> 2 S-Adenosyl-L-homocysteine + Precorrin 2 (R03194, EC 2.1.1.107). Catalysed by uroporphyrin-III C-methyltransferase / precorrin-2 dehydrogenase / sirohydrochlorin ferrochelatase: cysG3 (AMOR_01670).
(7) Precorrin 2 => Sirohydrochlorin. Precorrin 2 + NAD+ <=> Sirohydrochlorin + NADH + H+ (R03947, EC 1.3.1.76). Catalysed by uroporphyrin-III C-methyltransferase / precorrin-2 dehydrogenase / sirohydrochlorin ferrochelatase: cysG3.
(8) Sirohydrochlorin => Siroheme. Siroheme + 2 H+ <=> Fe2+ + Sirohydrochlorin (R02864, EC 4.99.1.4). Catalysed by uroporphyrin-III C-methyltransferase / precorrin-2 dehydrogenase / sirohydrochlorin ferrochelatase: cysG3.

Heme biosynthesis, bacteria, glutamyl-tRNA => coproporphyrin III => heme (module M00926, partly present)
(1) L-Glutamyl-tRNA(Glu) => (S)-4-Amino-5-oxopentanoate. Reaction R04109 (hemA_1), as in step 2 of module M00121.
(2) (S)-4-Amino-5-oxopentanoate => 5-Aminolevulinate. Reaction R02272 (hemL2), as in step 3 of module M00121.
(3) 5-Aminolevulinate => Porphobilinogen. Reaction R00036 (hemB), as in step 4 of module M00121.
(4) Porphobilinogen => Hydroxymethylbilane. Reaction R00084 (hemC), as in step 5 of module M00121.
(5) Hydroxymethylbilane => Uroporphyrinogen III. Reaction R03165. No gene is listed for this step.
(6) Uroporphyrinogen III => Coproporphyrinogen III. Reaction R03197 (hemE), as in step 7 of module M00121.
(7) Coproporphyrinogen III => Coproporphyrin III. Coproporphyrinogen III + 3 Oxygen <=> Coproporphyrin III + 3 Hydrogen peroxide (R04178, EC 1.3.3.15). Catalysed by protoporphyrinogen/coproporphyrinogen III oxidase: AMOR_32300.
(8) Coproporphyrin III => Fe-coproporphyrin III. Fe-coproporphyrin III + 2 H+ <=> Coproporphyrin III + Fe2+ (R11329, EC 4.99.1.9). Catalysed by protoporphyrin/coproporphyrin ferrochelatase: hemH.
(9) Fe-coproporphyrin III => Heme. Reaction R11522. No gene is listed for this step.

Further reactions
Cob(II)yrinate a,c diamide => Adenosyl cobyrinate a,c diamide. 2 ATP + 2 Cob(II)yrinate a,c diamide + [Reduced NADPH---hemoprotein reductase] <=> 2 Triphosphate + 2 Adenosyl cobyrinate a,c diamide + [Oxidized NADPH---hemoprotein reductase] (R12184, EC 2.5.1.17). Catalysed by cob(I)alamin adenosyltransferase: AMOR_11880.
Fe-coproporphyrin III => Heme. Fe-coproporphyrin III + 2 S-Adenosyl-L-methionine <=> Heme + 2 CO2 + 2 5'-Deoxyadenosine + 2 L-Methionine (R12002, EC 1.3.98.6). Catalysed by AdoMet-dependent heme synthase: AMOR_10410.
Cob(I)yrinate a,c diamide => Adenosyl cobyrinate a,c diamide. Cob(I)yrinate a,c diamide + ATP <=> Adenosyl cobyrinate a,c diamide + Triphosphate (R05220, EC 2.5.1.17). Catalysed by cob(I)alamin adenosyltransferase: AMOR_11880.
Uroporphyrinogen I => Coproporphyrinogen I. Uroporphyrinogen I <=> Coproporphyrinogen I + 4 CO2 (R04972, EC 4.1.1.37). Catalysed by uroporphyrinogen decarboxylase: hemE.
13(1)-Oxo-magnesium-protoporphyrin IX 13-monomethyl ester => Divinylprotochlorophyllide. 13(1)-Oxo-magnesium-protoporphyrin IX 13-monomethyl ester + S-Adenosyl-L-methionine <=> Divinylprotochlorophyllide + 5'-Deoxyadenosine + L-Methionine (R06270, EC 1.21.98.3). Catalysed by anaerobic magnesium-protoporphyrin IX monomethyl ester cyclase: AMOR_58460.
13(1)-Hydroxy-magnesium-protoporphyrin IX 13-monomethyl ester => 13(1)-Oxo-magnesium-protoporphyrin IX 13-monomethyl ester. 13(1)-Hydroxy-magnesium-protoporphyrin IX 13-monomethyl ester + S-Adenosyl-L-methionine <=> 13(1)-Oxo-magnesium-protoporphyrin IX 13-monomethyl ester + 5'-Deoxyadenosine + L-Methionine (R06269, EC 1.21.98.3). Catalysed by anaerobic magnesium-protoporphyrin IX monomethyl ester cyclase: AMOR_58460.
Magnesium protoporphyrin monomethyl ester => 13(1)-Hydroxy-magnesium-protoporphyrin IX 13-monomethyl ester. Magnesium protoporphyrin monomethyl ester + S-Adenosyl-L-methionine + H2O <=> 13(1)-Hydroxy-magnesium-protoporphyrin IX 13-monomethyl ester + 5'-Deoxyadenosine + L-Methionine (R06268, EC 1.21.98.3). Catalysed by anaerobic magnesium-protoporphyrin IX monomethyl ester cyclase: AMOR_58460.
Fe2+ => Fe3+. Oxygen + 4 Fe2+ + 4 H+ <=> 4 Fe3+ + 2 H2O (R00078, EC 1.16.3.1). Catalysed by bacterioferritin: bfr (AMOR_07840).
Heme O => Heme A. Heme O + H2O + 2 Acceptor <=> Heme A + 2 Reduced acceptor (R07412, EC 1.17.99.9). Catalysed by heme a synthase: AMOR_27470.
Heme => Biliverdin-IX-delta + Fe2+. Heme + 3 Reduced acceptor + 3 Oxygen <=> Biliverdin-IX-delta + CO + Fe2+ + 3 Acceptor + 3 H2O (R11816, EC 1.14.99.58). Catalysed by heme oxygenase (biliverdin-IX-beta and delta-forming): AMOR_35380.
Heme => Biliverdin-IX-beta + Fe2+. Heme + 3 Reduced acceptor + 3 Oxygen <=> Biliverdin-IX-beta + CO + Fe2+ + 3 Acceptor + 3 H2O (R11817, EC 1.14.99.58). Catalysed by heme oxygenase (biliverdin-IX-beta and delta-forming): AMOR_35380.
Cob(I)alamin => Cobamide coenzyme. ATP + Cob(I)alamin <=> Triphosphate + Cobamide coenzyme (R01492, EC 2.5.1.17). Catalysed by cob(I)alamin adenosyltransferase: AMOR_11880.
Cobinamide => Adenosyl cobinamide. ATP + Cobinamide <=> Triphosphate + Adenosyl cobinamide (R07268, EC 2.5.1.17). Catalysed by cob(I)alamin adenosyltransferase: AMOR_11880.
